sucrose degradation III (sucrose invertase) in Scytosiphon promiscuus
Subsystem of fwgem Scytosiphon promiscuus MALE, a genome-scale metabolic model of Scytosiphon promiscuus. It holds 3 reactions and 9 genes.

1. ATP:D-fructose 6-phosphotransferase (FRUCTOKINASE-RXN)
   β-D-fructofuranose + ATP → H+ + β-D-fructofuranose 6-phosphate + ADP  (cytosol)
   Genes: (S_promiscuus_M_contig28_8276_1) or (S_promiscuus_M_contig13_2417_1) or (S_promiscuus_M_contig5_14875_1) or (S_promiscuus_M_contig13_2417_1 and S_promiscuus_M_contig13_2418_1)

2. beta-D-Glucose 6-phosphate ketol-isomerase (PGLUCISOM-RXN)
   α-D-glucose 6-phosphate ⇌ β-D-fructofuranose 6-phosphate  (cytosol)
   Genes: (S_promiscuus_M_contig46_13898_1) or (S_promiscuus_M_contig12_1845_1) or (S_promiscuus_M_contig18_4293_1) or (S_promiscuus_M_contig46_13898_1 and S_promiscuus_M_contig12_1845_1)

3. ATP:D-glucose 6-phosphotransferase (GLUCOKIN-RXN)
   D-glucopyranose + ATP → D-glucopyranose 6-phosphate + ADP + H+  (cytosol)
   Genes: (S_promiscuus_M_contig13_2356_1) or (S_promiscuus_M_contig8_17960_1) or (S_promiscuus_M_contig28_8276_1)

Genes: S_promiscuus_M_contig28_8276_1, S_promiscuus_M_contig13_2417_1, S_promiscuus_M_contig5_14875_1, S_promiscuus_M_contig13_2418_1, S_promiscuus_M_contig13_2356_1, S_promiscuus_M_contig8_17960_1, S_promiscuus_M_contig46_13898_1, S_promiscuus_M_contig12_1845_1, S_promiscuus_M_contig18_4293_1